# Cell wall organisation > pectin > rhamnogalacturonan II > biosynthesis > 2-keto-3-deoxymanno-octulosonic acid (KDO) biosynthesis > D-arabinose-5-phosphate isomerase

Organism: Oryza sativa Kitaake
Source: MapMan bin assignment (PLAZA 5.0)

Genes assigned to this bin (1):
- OsKitaake02g046600

Identifier: 21.3.3.1.2.1
Parent bin: Cell wall organisation > pectin > rhamnogalacturonan II > biosynthesis > 2-keto-3-deoxymanno-octulosonic acid (KDO) biosynthesis
